LDB2: predicted functional interactions
Reactome functional interaction network. Organism: Homo sapiens.

- LDB2 has a predicted functional interaction (classifier score) with FHL5 (0.90), ISL1 (0.93), LHX4 (0.93), LMO1 (0.93), LMO2 (0.94), LMO3 (0.93), LMO4 (0.93), RLIM (0.91), SSBP2 (0.93), SSBP3 (0.93), SSBP4 (0.93).